Pyruvate metabolism in Nitrosomonas marina Nm22
Subsystem of EMBL GEMs Nitrosomonas marina Nm22, a genome-scale metabolic model of Nitrosomonas marina Nm22. It holds 7 reactions and 7 genes.
The model file names no subsystems; reactions are grouped by the subsystem or pathway that their identifiers have in BiGG, VMH, KEGG or MetaCyc, so a group may be only a fragment of its pathway.

reaction | equation | compartment | EC | gene rule | PMID
ACKr: Acetate kinase | Acetate + ATP ⇌ Acetyl phosphate + ADP | cytosol | 2.7.2.15 | WP_090633978.1 or WP_090634285.1 or WP_090634890.1 | -
PTAr: Phosphotransacetylase | Acetyl-CoA + Phosphate ⇌ Acetyl phosphate + CoA | cytosol | 2.3.1.8 | - | -
ACS: Acetyl-CoA synthetase | Acetate + ATP + CoA → Acetyl-CoA + AMP + Diphosphate | cytosol | 6.2.1.1 | WP_090631248.1 | -
ALR3: Aldose reductase (acetol) | Acetol + H+ + NADPH → (S)-Propane-1,2-diol + NADP+ | cytosol | - | - | -
LALDO: D-Lactaldehyde NAD+ oxidoreductase (glutathione-formylating) | Reduced glutathione + D-Lactaldehyde + NAD+ ⇌ H+ + (R)-S-Lactoylglutathione + NADH | cytosol | - | WP_090629942.1 | -
ALCD2ir: Alcohol dehydrogenase  reverse rxn  acetaldehyde   ethanol | Acetaldehyde + H+ + NADH → Ethanol + NAD+ | cytosol | 1.1.1.71 | WP_090633096.1 | -
ALCD2x: Alcohol dehydrogenase (ethanol) | Ethanol + NAD+ ⇌ Acetaldehyde + H+ + NADH | cytosol | 1.1.1.71 | WP_090628314.1 or WP_090629942.1 or WP_090633096.1 | -

Genes: WP_090633978.1, WP_090634285.1, WP_090634890.1, WP_090631248.1, WP_090633096.1, WP_090628314.1, WP_090629942.1